Glycerolipid metabolism - Listeria swaminathanii UTK S2-0008
KEGG pathway liwa00561
Organism: Listeria swaminathanii UTK S2-0008
The steps and any description are KEGG's general ones. This genome's genes are matched to them by orthology.
Only part of this genome's gene assignments is listed here.
Class: Metabolism > Lipid metabolism

## Reactions
- Diglucosyldiacylglycerol => Glycerophosphoglycoglycerolipid. Phosphatidylglycerol + Diglucosyldiacylglycerol <=> 1,2-Diacyl-sn-glycerol + Glycerophosphoglycoglycerolipid (R05081, EC 2.7.8.20). Catalysed by lipoteichoic acid synthase: ltaS (QJV29_004530).
- 1,2-Diacyl-sn-glycerol => 1,2-Diacyl-3-alpha-D-glucosyl-sn-glycerol. UDP-glucose + 1,2-Diacyl-sn-glycerol <=> UDP + 1,2-Diacyl-3-alpha-D-glucosyl-sn-glycerol (R10850, EC 2.4.1.337). Catalysed by 1,2-diacylglycerol 3-alpha-glucosyltransferase: QJV29_012620.
- alpha-Kojibiosyldiacylglycerol => Glycerophosphoglycoglycerolipid. Phosphatidylglycerol + alpha-Kojibiosyldiacylglycerol <=> 1,2-Diacyl-sn-glycerol + Glycerophosphoglycoglycerolipid (R10849, EC 2.7.8.20). Catalysed by lipoteichoic acid synthase: ltaS.
